Glycolysis in Camellia fraterna

Class: Carbohydrate degradation. Proteins placed by automatic annotation (unreviewed entries).

Sub-pathway: D-glyceraldehyde 3-phosphate and glycerone phosphate from D-glucose
Step 4 of 4: fructose-bisphosphate aldolase (EC 4.1.2.13). Genes: A0A4P9I8P4, A0A4P9I8Q2, A0A4P9I8T7, A0A4P9I8U5, A0A4P9I8Z8, A0A4P9I939, A0A4P9I954, A0A4P9I982, A0A4V1HAD0
  beta-D-fructose 1,6-bisphosphate = D-glyceraldehyde 3-phosphate + dihydroxyacetone phosphate [RHEA:14729]
